DTTP biosynthesis in Halpernia humi

Class: Pyrimidine metabolism. Proteins placed by automatic annotation (unreviewed entries).

Member: thymidylate synthase (EC 2.1.1.45). Genes: thyA (SAMN05421847_1813, A0A1H5YPT7)
  dUMP + (6R)-5,10-methylene-5,6,7,8-tetrahydrofolate = 7,8-dihydrofolate + dTMP [RHEA:12104]
